Prephenate biosynthesis in Arsenicibacter rosenii

Class: Metabolic intermediate biosynthesis. Proteins placed by automatic annotation (unreviewed entries).

Sub-pathway: prephenate from chorismate
Step 1 of 1: chorismate mutase (EC 5.4.99.5); prephenate dehydratase (EC 4.2.1.51). Genes: BLX24_01450 (A0A1S2VPU4)
  chorismate = prephenate [RHEA:13897]
  prephenate + H(+) = 3-phenylpyruvate + CO2 + H2O [RHEA:21648]
